One subsystem of EMBL GEMs Thermoanaerobacterium xylanolyticum LX 11, a genome-scale metabolic model of Thermoanaerobacterium xylanolyticum LX 11: 5 reactions and 4 genes.
The model file names no subsystems; reactions are grouped by the subsystem or pathway that their identifiers have in BiGG, VMH, KEGG or MetaCyc, so a group may be only a fragment of its pathway.

1. Dihydroxy acid dehydratase  2 3 dihydroxy 3 methylpentanoate
   (R)-2,3-Dihydroxy-3-methylpentanoate → H2O + R 2 Oxo 3 methylpentanoate  (cytosol)

2. Isoleucine dehydrogenase, EC 1.4.1.20, 1.4.1.9
   H2O + L-Isoleucine + Nicotinamide adenine dinucleotide ⇌ H+ + Nicotinamide adenine dinucleotide - reduced + Ammonium + R 2 Oxo 3 methylpentanoate  (cytosol)
   Genes: WP_013788399.1

3. Imidazoleglycerol phosphate dehydratase, EC 4.2.1.19
   D-erythro-1-(Imidazol-4-yl)glycerol 3-phosphate + H+ → H2O + 3-(Imidazol-4-yl)-2-oxopropyl phosphate  (cytosol)
   Genes: WP_013787251.1

4. Histidinol phosphate transaminase, EC 2.6.1.9
   L-Glutamate + 3-(Imidazol-4-yl)-2-oxopropyl phosphate → 2-Oxoglutarate + H+ + L-Histidinol phosphate  (cytosol)
   Genes: WP_013787250.1

5. Phosphoribosyl AMP cyclohydrolase, EC 3.5.4.19
   H+ + H2O + 1-(5-Phosphoribosyl)-AMP → 1-(5-Phosphoribosyl)-5-[(5-phosphoribosylamino)methylideneamino]imidazole-4-carboxamide  (cytosol)
   Genes: WP_041592181.1

Subsystem: Amino acids and related molecules